A KEGG organism pathway
Organism: Promethearchaeum syntrophicum (Prokaryotes > Archaea > Promethearchaeota > Promethearchaeum)
Projected from a reference pathway through KEGG orthologs, so not all of it need apply to this organism.

Reactions:
  Acetyl-CoA <=> Acetoacetyl-CoA. 2 Acetyl-CoA <=> CoA + Acetoacetyl-CoA (R00238, EC 2.3.1.9). Catalysed by acetyl-CoA C-acetyltransferase: DSAG12_03908, DSAG12_00079, DSAG12_00436.
  Acetoacetyl-CoA + Acetyl-CoA => (S)-3-Hydroxy-3-methylglutaryl-CoA. (S)-3-Hydroxy-3-methylglutaryl-CoA + CoA <=> Acetyl-CoA + H2O + Acetoacetyl-CoA (R01978, EC 2.3.3.10). Catalysed by hydroxymethylglutaryl-CoA synthase: DSAG12_01214.
  4-Aminobutanoate <=> Succinate semialdehyde. 4-Aminobutanoate + 2-Oxoglutarate <=> Succinate semialdehyde + L-Glutamate (R01648, EC 2.6.1.19). Catalysed by 4-aminobutyrate aminotransferase / (S)-3-amino-2-methylpropionate transaminase / 5-aminovalerate transaminase: hemL_2 (DSAG12_01484).
  Pyruvate => (S)-2-Acetolactate. (S)-2-Acetolactate + CO2 <=> 2 Pyruvate (R00226, EC 2.2.1.6). Catalysed by acetolactate synthase I/II/III large subunit: DSAG12_01087, DSAG12_02017.
  Pyruvate => Acetyl-CoA. 2 Reduced ferredoxin + Acetyl-CoA + CO2 + 2 H+ <=> 2 Oxidized ferredoxin + Pyruvate + CoA (R01196, EC 1.2.7.1, 1.2.7.11). Catalysed by pyruvate ferredoxin oxidoreductase alpha subunit: porA (DSAG12_00809); pyruvate ferredoxin oxidoreductase beta subunit: porB_1 (DSAG12_00252), porB_2 (DSAG12_00458), vorB (DSAG12_00808); pyruvate ferredoxin oxidoreductase delta subunit: porD (DSAG12_00254), vorD_2 (DSAG12_00456); pyruvate ferredoxin oxidoreductase gamma subunit: porC (DSAG12_00455); 2-oxoglutarate/2-oxoacid ferredoxin oxidoreductase subunit alpha: korA_2 (DSAG12_02890), korA_1 (DSAG12_01113); 2-oxoglutarate/2-oxoacid ferredoxin oxidoreductase subunit beta: korB_2 (DSAG12_02891), korB_1 (DSAG12_01112); 2-oxoisovalerate/pyruvate ferredoxin oxidoreductase gamma subunit: porG_2 (DSAG12_00810).
  Butanoyl-CoA => Crotonoyl-CoA. Butanoyl-CoA + FAD <=> FADH2 + Crotonoyl-CoA (R01175, EC 1.3.8.1). Catalysed by butyryl-CoA dehydrogenase: DSAG12_03076, DSAG12_00081, DSAG12_01297.
  Crotonoyl-CoA <=> (S)-3-Hydroxybutanoyl-CoA. (S)-3-Hydroxybutanoyl-CoA <=> Crotonoyl-CoA + H2O (R03026, EC 4.2.1.150). Catalysed by short-chain-enoyl-CoA hydratase: DSAG12_01296.
  (R)-3-Hydroxybutanoyl-CoA <=> Crotonoyl-CoA. (R)-3-Hydroxybutanoyl-CoA <=> Crotonoyl-CoA + H2O (R03027, EC 4.2.1.55). Catalysed by 3-hydroxybutyryl-CoA dehydratase: DSAG12_00082, DSAG12_00785, DSAG12_01221.
  2-Hydroxyglutarate <=> 2-Hydroxyglutaryl-CoA. Acetyl-CoA + 2-Hydroxyglutarate <=> Acetate + 2-Hydroxyglutaryl-CoA (R04000, EC 2.8.3.12). Catalysed by glutaconate CoA-transferase, subunit A: DSAG12_00085; glutaconate CoA-transferase, subunit B: DSAG12_00084.

Compounds on the reference map, across all species:
Pyruvate; Acetyl-CoA; L-Glutamate; 2-Oxoglutarate; Succinate; Succinyl-CoA; Fumarate; Methanol; Butanoyl-CoA; Acetoacetate; Acetone; Succinate semialdehyde; Butanoic acid; Acetoacetyl-CoA; 4-Aminobutanoate; (S)-3-Hydroxy-3-methylglutaryl-CoA; (R)-Malate; Diacetyl; (R)-Acetoin; Crotonoyl-CoA; 4-Hydroxybutanoic acid; (R)-3-Hydroxybutanoate; (S)-3-Hydroxybutanoyl-CoA; Maleic acid; Butanal; (S)-Acetoin; Propan-2-ol; Vinylacetyl-CoA; Glutaconyl-1-CoA; Butanoylphosphate; 2-Hydroxyglutarate; (R,R)-Butane-2,3-diol; (S,S)-Butane-2,3-diol; 2-Hydroxyglutaryl-CoA; (R)-3-Hydroxybutanoyl-CoA; (R)-3-((R)-3-Hydroxybutanoyloxy)butanoate; (S)-2-Acetolactate; 1-Butanol; Poly-beta-hydroxybutyrate; 3-Butynoate; 3-Butyn-1-al; 3-Butyn-1-ol; 4-Hydroxybutyryl-CoA; Methyl acetate; meso-2,3-Butanediol; Propane; Butane

The pathway described above: Butanoate metabolism - Promethearchaeum syntrophicum
KEGG pathway psyt00650
Class: Metabolism > Carbohydrate metabolism

Related pathways:
  Glycolysis / Gluconeogenesis; Citrate cycle (TCA cycle); Alanine, aspartate and glutamate metabolism; Arginine and proline metabolism; Pyruvate metabolism
